Cholesterol biosynthesis III (via desmosterol)

Organism: Brassica oleracea
Source: Plant Reactome R-BOL-1119439; GO: obsolete cholesterol biosynthetic process via desmosterol (GO:0033489)

Inferred computationally, by protein orthology, from the curated rice pathway; names of forms and residue numbers follow that pathway's proteins.

Part of: Fatty acid and lipid metabolism

Steps, following the curated links (steps without a link are placed after those that make their inputs):

Step 1: 4,4-dimethyl-5alpha-cholesta-8,24-dien-3-beta-ol+NAD(P)H+O2->4alpha-hydroxymethyl-4beta-methyl-5alpha-cholesta-8,24-dien-3beta-ol+NAD(P)++H2O
Equation: 4,4-dimethyl-5alpha-cholesta-8,24-dien-3-beta-ol + NAD(P)H + O2 -> 4alpha-hydroxymethyl-4beta-methyl-5alpha-cholesta-8,24-dien-3beta-ol + NAD(P)+ + H2O
Location: cytosol
Where:
  NAD(P)H = any of NADH, NADPH
  NAD(P)+ = any of NAD+, NADP+
Followed by: step 2

Step 2: 4alpha-hydroxymethyl-4beta-methyl-5alpha-cholesta-8,24-dien-3beta-ol+NAD(P)H+O2->4alpha-formyl-4beta-methyl-5alpha-cholesta-8,24-dien-3beta-ol+NAD(P)++H2O
Equation: 4alpha-hydroxymethyl-4beta-methyl-5alpha-cholesta-8,24-dien-3beta-ol + O2 + NAD(P)H -> 4alpha-formyl-4beta-methyl-5alpha-cholesta-8,24-dien-3beta-ol + NAD(P)+ + 2 H2O
Location: cytosol
Followed by: step 3

Step 3: 4alpha-formyl-4beta-methyl-5alpha-cholesta-8,24-dien-3beta-ol+NAD(P)H+O2->4alpha-carboxy-4beta-methyl-5alpha-cholesta-8,24-dien-3beta-ol+NAD(P)++H2O
Equation: 4alpha-formyl-4beta-methyl-5alpha-cholesta-8,24-dien-3beta-ol + NAD(P)H + O2 -> 4alpha-carboxy-4beta-methyl-5alpha-cholesta-8,24-dien-3beta-ol + NAD(P)+ + H2O
Location: cytosol
Catalysed by: Homologues of fatty acid hydroxylase (LOC_OS11G48020.1), C-4 methylsterol oxidase activity (EC 1.14.18.9)
Where:
  Homologues of fatty acid hydroxylase (LOC_OS11G48020.1) = any of LOC106307917, LOC106310476, LOC106344016, LOC106336604

Step 4: 4-alpha-methyl zymosterol+NAD(P)H+O2->4alpha-hydroxymethyl-5alpha-cholesta-8,24-dien-3beta-ol+NAD(P)++H2O
Equation: 4-alpha-methyl zymosterol + NAD(P)H + O2 -> 4alpha-hydroxymethyl-5alpha-cholesta-8,24-dien-3beta-ol + NAD(P)+ + H2O
Location: cytosol
Followed by: step 5

Step 5: 4alpha-hydroxymethyl-5alpha-cholesta-8,24-dien-3beta-ol+NAD(P)H+O2->4alpha-formyl-5alpha-cholesta-8,24-dien-3beta-ol+NAD(P)++H2O
Equation: 4alpha-hydroxymethyl-5alpha-cholesta-8,24-dien-3beta-ol + NAD(P)H + O2 -> 4alpha-formyl-5alpha-cholesta-8,24-dien-3beta-ol + NAD(P)+ + 2 H2O
Location: cytosol
Followed by: step 6

Step 6: 4alpha-formyl-5alpha-cholesta-8,24-dien-3beta-ol+NAD(P)H+O2->4alpha-carboxy-5alpha-cholesta-8,24-dien-3beta-ol+NAD(P)++H2O
Equation: 4alpha-formyl-5alpha-cholesta-8,24-dien-3beta-ol + NAD(P)H + O2 -> 4alpha-carboxy-5alpha-cholesta-8,24-dien-3beta-ol + NAD(P)+ + H2O
Location: cytosol

Step 7: Farnesyl-diphosphate farnesyltransferase
Equation: FAPP -> PPi + PSQPP
Location: cytosol
Catalysed by: Homologues of squalene synthetase (LOC_OS07G10130.1), obsolete farnesyl-diphosphate farnesyltransferase activity (EC 2.5.1.21)
Where:
  FAPP = 2-trans,6-trans-farnesyl diphosphate(3-)
  PSQPP = presqualene diphosphate
  Homologues of squalene synthetase (LOC_OS07G10130.1) = any of LOC106328821, Bo1g007100, Bo7g116970, LOC106330848
Followed by: step 8

Step 8: presqualene diphosphate+NAD(P)H->squalene+NAD(P)++diphosphate
Equation: PSQPP + NAD(P)H -> SQNE + NAD(P)+ + PPi
Location: cytosol
Catalysed by: Homologues of squalene synthetase (LOC_OS07G10130.1), obsolete farnesyl-diphosphate farnesyltransferase activity (EC 2.5.1.21)
Where:
  SQNE = squalene

Step 9: zymosterol->5alpha-cholesta-7,24-dien-3beta-ol
Equation: ZSOL -> 5alpha-cholesta-7,24-dien-3beta-ol
Location: cytosol
Catalysed by: Bo5g029120, cholestenol delta-isomerase activity (EC 5.3.3.5)
Where:
  ZSOL = zymosterol

Genes (9): Bo1g007100, Bo5g029120, Bo7g116970, LOC106307917, LOC106310476, LOC106328821, LOC106330848, LOC106336604, LOC106344016